Citric acid cycle in Actinomyces odontolyticus F0309
Subsystem of AGORA2 Actinomyces odontolyticus F0309, a genome-scale metabolic model of Actinomyces odontolyticus F0309, version 2.01. It holds 15 reactions and 11 genes.

1. succinate dehyrdogenase (SUCD4), EC 1.3.99.1
   FADH2 + Ubiquinone-8 <=> FAD + Ubiquinol-8  (cytosol)
   Genes: HMPREF0970_RS04490 and HMPREF0970_RS04485

2. 3-Carboxy-1-hydroxypropyl-ThPP:lipoamide (3CARLPDH), EC 1.2.4.2
   3-Carboxy-1-hydroxypropyl-ThPP + lipoamide <=> S-Succinyldihydrolipoamide + Thiamine diphosphate  (cytosol)
   Genes: 649742.3.282_12_11.peg or 649742.3.282_12_11.peg

3. 2-oxoglutarate dehydrogenase (r0163c), EC 1.2.4.2
   2-Oxoglutarate + H+ + Thiamine diphosphate => 3-Carboxy-1-hydroxypropyl-ThPP + CO2  (cytosol)
   Genes: 649742.3.282_12_11.peg or 649742.3.282_12_11.peg

4. fumarate reductase (FRD2), EC 1.3.99.1
   Fumarate + Menaquinol 8 => Menaquinone 8 + Succinate  (cytosol)

5. succinate dehydrogenase (irreversible) (menaquinone8) (SUCDimq)
   Menaquinone 8 + Succinate => Fumarate + Menaquinol 8  (cytosol)
   Genes: 649742.3.751_27.peg or 649742.3.752_30.peg

6. fumarate reductase (FRD3), EC 1.3.99.1
   2-Demethylmenaquinol 8 + Fumarate => 2-Demethylmenaquinone 8 + Succinate  (cytosol)

7. succinate dehydrogenase (SUCD1), EC 1.3.5.2
   FAD + Succinate <=> FADH2 + Fumarate  (cytosol)

8. fumarate reductase (FRD7), EC 1.3.99.1
   Fumarate + Ubiquinol-8 => Ubiquinone-8 + Succinate  (cytosol)

9. succinate dehydrogenase (irreversible) (SUCDi), EC 1.3.5.2
   Ubiquinone-8 + Succinate => Fumarate + Ubiquinol-8  (cytosol)
   Genes: 649742.3.751_27.peg or 649742.3.752_30.peg

10. Fumarase (FUM), EC 4.2.1.2
   Fumarate + H2O <=> L-malate  (cytosol)
   Genes: 649742.3.67_36.peg

11. Malate Dehydrogenase (MDH), EC 1.1.1.299, 1.1.1.37
   L-malate + NAD+ <=> H+ + NADH + Oxaloacetate  (cytosol)
   Genes: 649742.3.684_38.peg

12. ITP oxaloacetate carboxy lyase adding ITP phosphoenolpyruvate forming, irreversible (OAACLi)
   ITP(3-) + Oxaloacetate => CO2 + IDP(3-) + Phosphoenolpyruvate  (cytosol)
   Genes: WP_003796716.1 or HMPREF0970_RS08955

13. phosphoenolpyruvate carboxykinase (PPCKr), EC 4.1.1.49
   ATP + Oxaloacetate <=> ADP + CO2 + Phosphoenolpyruvate  (cytosol)

14. succinyl-CoA synthetase (ADP-forming) (SUCOAS), EC 6.2.1.5
   ATP + CoA + Succinate <=> ADP + phosphate + Succinyl-CoA  (cytosol)
   Genes: 649742.3.950_21.peg or 649742.3.951_20.peg

15. succinyl-CoA:enzyme N6-(dihydrolipoyl)lysine S-succinyltransferase, irreversible (r0556ci)
   dihydrolipoamide + Succinyl-CoA => S-Succinyldihydrolipoamide + CoA  (cytosol)
   Genes: 649742.3.282_12_11.peg or 649742.3.282_12_11.peg